Metabolic network rhea_DICDI of Dictyostelium discoideum (Social amoeba): one group of reactions.

- acetyl-CoA carboxylase: hydrogencarbonate + acetyl-CoA + ATP <=> malonyl-CoA + ADP + H(+) + phosphate [generic compartment 1]. Genes: accA
- methylcrotonoyl-CoA carboxylase: hydrogencarbonate + 3-methylbut-2-enoyl-CoA + ATP <=> ADP + 3-methyl-(2E)-glutaconyl-CoA + H(+) + phosphate [generic compartment 1]. Genes: mccA or mccB

Group: Ligases: forming carbon-carbon bonds (EC 6.4)
